# Taurine and hypotaurine metabolism - Kosakonia oryzae
KEGG pathway kor00430
Organism: Kosakonia oryzae (Prokaryotes > Bacteria > Enterobacteria > Kosakonia)
Derived from the reference map by orthology, which does not show that the pathway is active here.
Class: Metabolism > Metabolism of other amino acids

[Phosphate acetyltransferase-acetate kinase pathway, acetyl-CoA => acetate (module M00579, complete in this genome)]
(1) Acetyl-CoA <=> Acetyl phosphate. Acetyl-CoA + Orthophosphate <=> CoA + Acetyl phosphate (R00230, EC 2.3.1.8). Catalysed by phosphate acetyltransferase: pta (AWR26_08030).
(2) Acetyl phosphate <=> Acetate. ATP + Acetate <=> ADP + Acetyl phosphate (R00315, EC 2.7.2.1). Catalysed by acetate kinase: ackA (AWR26_08035).

[Further reactions]
* 2-Oxoglutarate + Taurine => L-Glutamate + Sulfoacetaldehyde. Taurine + 2-Oxoglutarate <=> Sulfoacetaldehyde + L-Glutamate (R01684, EC 2.6.1.55). Catalysed by taurine---2-oxoglutarate transaminase: AWR26_18430.
* Sulfoacetaldehyde => 2-Hydroxyethanesulfonate. Sulfoacetaldehyde + NADPH + H+ <=> 2-Hydroxyethanesulfonate + NADP+ (R02600, EC 1.1.1.313). Catalysed by sulfoacetaldehyde reductase: AWR26_18435.
* Taurine => 5-L-Glutamyl-taurine. (5-L-Glutamyl)-peptide + Taurine <=> Peptide + 5-L-Glutamyl-taurine (R01687, EC 2.3.2.2). Catalysed by gamma-glutamyltranspeptidase / glutathione hydrolase: ggt (AWR26_01580), AWR26_20255.

[Modules complete in this genome]
* Phosphate acetyltransferase-acetate kinase pathway, acetyl-CoA => acetate (M00579)
